Organism: Elaeis guineensis
Source: MapMan bin assignment (PLAZA 5.0)

Genes assigned to this bin (1):
- p5.00_sc00023_p0125

MapMan bin: Amino acid metabolism > biosynthesis > pyruvate family > pyruvate-derived amino acids > leucine > isopropylmalate isomerase heterodimer > small subunit
Identifier: 4.1.3.2.5.2.2
Parent bin: Amino acid metabolism > biosynthesis > pyruvate family > pyruvate-derived amino acids > leucine > isopropylmalate isomerase heterodimer
